Organism: Kineobactrum salinum M2, genome GCF_010669285.1 (Gammaproteobacteria); 20 of 21 orthologous groups of one pathway present.

- RpsA, Ribosomal protein S1 (COG0539): G3T16_RS03925 (WP_163493918.1, 557 aa)
- RpsB, Ribosomal protein S2 (COG0052): G3T16_RS16080 (WP_163496120.1, 260 aa)
- RpsC, Ribosomal protein S3 (COG0092): G3T16_RS13160 (WP_163495650.1, 223 aa)
- RpsD, Ribosomal protein S4 or related protein (COG0522): G3T16_RS13250 (WP_163495665.1, 206 aa)
- RpsE, Ribosomal protein S5 (COG0098): G3T16_RS13215 (WP_163495659.1, 170 aa)
- RpsF, Ribosomal protein S6 (COG0360): G3T16_RS12590 (WP_163495558.1, 146 aa)
- RpsG, Ribosomal protein S7 (COG0049): G3T16_RS13095 (WP_163495639.1, 156 aa)
- RpsH, Ribosomal protein S8 (COG0096): G3T16_RS13200 (WP_163495656.1, 131 aa)
- RpsI, Ribosomal protein S9 (COG0103): G3T16_RS15560 (WP_163496035.1, 130 aa)
- RpsJ, Ribosomal protein S10 (COG0051): G3T16_RS13125 (WP_163495643.1, 103 aa)
- RpsK, Ribosomal protein S11 (COG0100): G3T16_RS13245 (WP_163495664.1, 130 aa)
- RpsL, Ribosomal protein S12 (COG0048): G3T16_RS13090 (WP_163495638.1, 123 aa)
- RpsM, Ribosomal protein S13 (COG0099): G3T16_RS13240 (WP_163495663.1, 118 aa)
- RpsO, Ribosomal protein S15P/S13E (COG0184): G3T16_RS05200 (WP_163496974.1, 89 aa)
- RpsP, Ribosomal protein S16 (COG0228): G3T16_RS17115 (WP_163496286.1, 87 aa)
- RpsQ, Ribosomal protein S17 (COG0186): G3T16_RS13175 (WP_197911667.1, 88 aa)
- RpsR, Ribosomal protein S18 (COG0238): G3T16_RS12595 (WP_163495559.1, 75 aa)
- RpsS, Ribosomal protein S19 (COG0185): G3T16_RS13150 (WP_163495648.1, 91 aa)
- RpsT, Ribosomal protein S20 (COG0268): G3T16_RS07225 (WP_163494465.1, 88 aa)
- RpsU, Ribosomal protein S21 (COG0828): G3T16_RS11540 (WP_027950376.1, 71 aa)
Not found in this genome: RpsN (COG0199)

Pathway or system: Ribosome 30S subunit.
